DTDP-L-rhamnose biosynthesis in Flavobacterium hydrophilum

Class: Carbohydrate biosynthesis. Proteins placed by automatic annotation (unreviewed entries).

Member: dTDP-4-dehydrorhamnose 3,5-epimerase (EC 5.1.3.13). Genes: rfbC (DMB68_16635, A0A2V4BYK6)
  dTDP-4-dehydro-6-deoxy-alpha-D-glucose = dTDP-4-dehydro-beta-L-rhamnose [RHEA:16969]
Member: dTDP-4-dehydrorhamnose reductase (EC 1.1.1.133). Genes: rfbD (DMB68_16640, A0A2V4BYG7)
  dTDP-beta-L-rhamnose + NADP(+) = dTDP-4-dehydro-beta-L-rhamnose + NADPH + H(+) [RHEA:21796]
